Xylene degradation - Staphylococcus argenteus
KEGG pathway suh00622
Organism: Staphylococcus argenteus (Prokaryotes > Bacteria > Bacilli > Staphylococcus)
Derived from the reference map by orthology, which does not show that the pathway is active here.
Class: Metabolism > Xenobiotics biodegradation and metabolism

## Reactions
4-Methylcatechol => 2-Hydroxy-5-methyl-cis,cis-muconic semialdehyde. 4-Methylcatechol + Oxygen <=> 2-Hydroxy-5-methyl-cis,cis-muconic semialdehyde (R05295, EC 1.13.11.2). Catalysed by catechol 2,3-dioxygenase: SAMSHR1132_10360, SAMSHR1132_23430.
2-Hydroxy-5-methyl-cis,cis-muconate <=> 2-Oxo-5-methyl-cis-muconate (R05389, EC 5.3.2.6). Catalysed by 4-oxalocrotonate tautomerase: SAMSHR1132_12060.
2,3-Dihydroxytoluene => 2-Hydroxy-6-keto-2,4-heptadienoate. 2,3-Dihydroxytoluene + Oxygen <=> 2-Hydroxy-6-keto-2,4-heptadienoate (R04089, EC 1.13.11.2). Catalysed by catechol 2,3-dioxygenase: SAMSHR1132_10360, SAMSHR1132_23430.
